Transport reactions in Haemonchus contortus (part 15 of 15)
Subsystem of Haecon_GEMv07 (haecon-GEM), a genome-scale metabolic model of Haemonchus contortus. It holds 3365 reactions and 250 genes.

- dopamine [cytosol] ⇌ dopamine [extracellular]. MAR06732, encoded by V3C99_005356. PMID 12883891.
- dopamine [extracellular] + 2 Na+ [extracellular] → dopamine [cytosol] + 2 Na+ [cytosol]. MAR06733, encoded by V3C99_002815.
- 2 ATP [cytosol] + 3 dopamine [cytosol] + 2 H2O [cytosol] → 2 ADP [cytosol] + 3 dopamine [extracellular] + 2 H+ [cytosol] + 2 Pi [cytosol]. MAR07636, encoded by V3C99_017761.
- dopamine [extracellular] + Na+ [extracellular] → dopamine [cytosol] + Na+ [cytosol]. MAR09614, encoded by V3C99_002815.
- ATP [cytosol] + dopamine [cytosol] + H2O [cytosol] → ADP [cytosol] + dopamine [extracellular] + H+ [cytosol] + Pi [cytosol]. Secretion of Dopamine via Secretory Vesicle (ATP Driven), encoded by V3C99_017761. PMID 12827358, 15383652.
- nitrite [cytosol] ⇌ nitrite [extracellular]. MAR06991, no gene assigned.
- H+ [extracellular] + nitrite [extracellular] ⇌ H+ [cytosol] + nitrite [cytosol]. Nitrite Dioxide Transport, Assumed Diffusion, no gene assigned.
- D-aspartate [extracellular] + H+ [extracellular] + K+ [cytosol] + 3 Na+ [extracellular] → D-aspartate [cytosol] + H+ [cytosol] + K+ [extracellular] + 3 Na+ [cytosol]. MAR07639, encoded by V3C99_011106 or V3C99_017115.
- D-aspartate [cytosol] ⇌ D-aspartate [peroxisome]. MAR07640, no gene assigned.
- D-aspartate [cytosol] ⇌ D-aspartate [extracellular]. D-Aspartate Transport, Extracellular, no gene assigned. D-aspartate may exit by diffusion or require specific transporters.
- biotin [extracellular] + H+ [extracellular] → biotin [cytosol] + H+ [cytosol]. MAR07666, encoded by V3C99_014962.
- biotin [cytosol] ⇌ biotin [nucleus]. MAR07665, no gene assigned.
- biotin [cytosol] + H+ [cytosol] ⇌ H+ [mitochondria] + biotin [mitochondria]. Biotin Reversible Transport via Proton Symport, Mitochondria, encoded by V3C99_014962. PMID 12949353, 15121743, 16011464.
- biotin [cytosol] → biotin [extracellular]. Release of Biotin Across the Basolatral Membrane, no gene assigned. PMID 1953660, 21749321. https://doi.org/10.1258/000456306775141713 chapter 16, page 339-340
- ATP [cytosol] + biotin [extracellular] + H2O [cytosol] + 2 Na+ [extracellular] → ADP [cytosol] + biotin [cytosol] + H+ [cytosol] + 2 Na+ [cytosol] + Pi [cytosol]. MAR07667, encoded by V3C99_009171.
- biotin [extracellular] + 2 Na+ [extracellular] → biotin [cytosol] + 2 Na+ [cytosol]. MAR09609, encoded by V3C99_009171.
- ATP [cytosol] + biotin [extracellular] + H2O [cytosol] + Na+ [extracellular] → ADP [cytosol] + biotin [cytosol] + H+ [cytosol] + Na+ [cytosol] + Pi [cytosol]. Biotin Transport via Sodium Symport, encoded by V3C99_009171. PMID 10329687, 10334869, 12646417, 15561972, 9516450.
- biotin [extracellular] + H+ [cytosol] → biotin [cytosol] + H+ [extracellular]. Biotin Uptake (Antiport), encoded by V3C99_018879 or V3C99_018880. PMID 14770311, 15623830.
- acetone [extracellular] + H+ [extracellular] → acetone [cytosol] + H+ [cytosol]. MAR08364, encoded by V3C99_014962.
- acetone [cytosol] + H+ [inner mitochondria] → acetone [mitochondria] + H+ [mitochondria]. MAR08365, encoded by V3C99_014962.
- acetone [mitochondria] → acetone [extracellular]. Free Diffusion, no gene assigned. PMID 4358819.
- 2 ATP [cytosol] + 2 H2O [cytosol] + 3 L-metanephrine [cytosol] → 2 ADP [cytosol] + 2 H+ [cytosol] + 3 L-metanephrine [extracellular] + 2 Pi [cytosol]. MAR08922, no gene assigned.
- L-metanephrine [extracellular] ⇌ L-metanephrine [cytosol]. Transport of Metanephrine, no gene assigned. PMID 24870542.
- ATP [cytosol] + H2O [cytosol] + L-metanephrine [cytosol] → ADP [cytosol] + H+ [cytosol] + L-metanephrine [extracellular] + Pi [cytosol]. Metanephrine Secretion via Secretory Vesicle (ATP Driven), no gene assigned.
- ATP [cytosol] + H2O [cytosol] + phylloquinone [extracellular] → ADP [cytosol] + H+ [cytosol] + phylloquinone [cytosol] + Pi [cytosol]. MAR08923, no gene assigned.
- phylloquinone [cytosol] → phylloquinone [extracellular]. Transport of Vitamin K into Lymph, no gene assigned. PMID 18841274.
- D-proline [extracellular] + H+ [extracellular] → D-proline [cytosol] + H+ [cytosol]. MAR08929, encoded by V3C99_000117.
- D-proline [cytosol] + H+ [cytosol] ⇌ D-proline [lysosome] + H+ [lysosome]. MAR08928, encoded by V3C99_000117.
- D-proline [cytosol] ⇌ D-proline [extracellular]. D-Proline Transport, Extracellular, no gene assigned. added during gap-filling. Diffusion into the blood is assumed.
- etiocholanolone [cytosol] ⇌ etiocholanolone [extracellular]. MAR09178, no gene assigned.
- D-ornithine [cytosol] ⇌ D-ornithine [extracellular]. MAR09180, no gene assigned.
- D-ornithine [cytosol] + H+ [extracellular] ⇌ D-ornithine [extracellular] + H+ [cytosol]. Transport of Ornithine, Extracellular Space, no gene assigned. PMID 12807890.
- calcitriol [cytosol] ⇌ calcitriol [mitochondria]. MAR02127, no gene assigned.
- calcitriol + H+ + NADPH + O2 → calcitetrol + H2O + NADP+ in the mitochondria. calcitriol,adrenodoxin:oxygen oxidoreductase (24-hydroxylating), encoded by V3C99_012602.
- D-ornithine [cytosol] ⇌ D-ornithine [peroxisome]. MAR09179, no gene assigned.
- D-ornithine [peroxisome] + H+ [cytosol] ⇌ D-ornithine [cytosol] + H+ [peroxisome]. Transport of Ornithine, Peroxisomal, no gene assigned. PMID 12807890.
- N-acetylneuraminate [cytosol] ⇌ N-acetylneuraminate [nucleus]. MAR05424, no gene assigned.
- H+ [cytosol] + N-acetylneuraminate [cytosol] ⇌ H+ [lysosome] + N-acetylneuraminate [lysosome]. MAR07196, encoded by V3C99_001320.
- 7alpha-hydroxycholest-4-en-3-one [cytosol] ⇌ 7alpha-hydroxycholest-4-en-3-one [endoplasmic reticulum]. MAR01672, no gene assigned. PMID 12543708.
- 7alpha-hydroxycholest-4-en-3-one [endoplasmic reticulum] + ATP [endoplasmic reticulum] + H2O [endoplasmic reticulum] → 7alpha-hydroxycholest-4-en-3-one [cytosol] + ADP [endoplasmic reticulum] + H+ [endoplasmic reticulum] + Pi [endoplasmic reticulum]. Active Transport, no gene assigned. PMID 12543708.
- 7alpha-hydroxycholest-4-en-3-one [cytosol] + ATP [cytosol] + H2O [cytosol] → ADP [cytosol] + H+ [cytosol] + Pi [cytosol] + 7alpha-hydroxycholest-4-en-3-one [extracellular]. Transport of 7Alpha-Hydroxycholest-4-En-3-One, Active Transport, encoded by V3C99_010198 or V3C99_017265 or V3C99_019165. PMID 19498215.
- etiocholanolone [cytosol] ⇌ etiocholanolone [endoplasmic reticulum]. MAR09177, no gene assigned.
- ATP [cytosol] + etiocholanolone [endoplasmic reticulum] + H2O [cytosol] → ADP [cytosol] + etiocholanolone [cytosol] + H+ [cytosol] + Pi [cytosol]. Transport of 3Alpha-Hydroxy-5Beta-Androstan-17-One, Endoplasmatic Reticulum, no gene assigned. PMID 15290871.
- ATP [cytosol] + etiocholanolone [cytosol] + H2O [cytosol] → ADP [cytosol] + etiocholanolone [extracellular] + H+ [cytosol] + Pi [cytosol]. Transport of 3Alpha-Hydroxy-5Beta-Androstan-17-One, Extracellular, encoded by V3C99_006669 or V3C99_010198. PMID 15290871.
- Pristanoyl Coenzyme A [peroxisome] ⇌ Pristanoyl Coenzyme A [cytosol]. Transport of Pristanoyl Coenzyme A, Peroxisomal, no gene assigned.
- ATP [cytosol] + H2O [cytosol] + Pristanoyl Coenzyme A [cytosol] → ADP [cytosol] + H+ [cytosol] + Pi [cytosol] + Pristanoyl Coenzyme A [peroxisome]. Transport of Pristanoylcoa from Cytosol to Peroxisomes., encoded by V3C99_011624. PMID 11356164.
- PS-LD pool [cytosol] ⇌ PS-LD pool [Golgi apparatus]. Phosphatidylserine Scramblase, no gene assigned. PMID 10856717.
- ATP [cytosol] + H2O [cytosol] + PS-LD pool [extracellular] → ADP [cytosol] + H+ [cytosol] + Pi [cytosol] + PS-LD pool [cytosol]. Phosphatidylserine Flippase, encoded by V3C99_001060 or V3C99_001680. PMID 10198212, 10856717, 11353404.
- ATP [cytosol] + H2O [cytosol] + PS-LD pool [cytosol] → ADP [cytosol] + H+ [cytosol] + Pi [cytosol] + PS-LD pool [mitochondria]. Phosphatidylserine Flippase, encoded by V3C99_001060 or V3C99_001680. PMID 10198212, 10856717, 11353404.
- PS-LD pool [extracellular] ⇌ PS-LD pool [cytosol]. Transport of Phosphatidylserine, no gene assigned.
- ATP [cytosol] + H2O [cytosol] + PS-LD pool [cytosol] → ADP [cytosol] + H+ [cytosol] + Pi [cytosol] + PS-LD pool [extracellular]. Phosphatidylserine Transport by ABCa1, encoded by V3C99_003397.
- cobamide-coenzyme [cytosol] → cobamide-coenzyme [extracellular]. Release of B12 by SIMPle Diffusion, no gene assigned. https://books.google.se/books/about/Advanced_Nutrition_and_Human_Metabolism.html?id=6CBrPX8oIX8C Sareen S. Gropper, Jack L. Smith, James L. Groff (2009) Advanced nutrition and human metabolism, Wadsworth cengage learning, 5th edition, page 359-360.
- cobamide-coenzyme [extracellular] → cobamide-coenzyme [cytosol]. Transport of Adenosylcobalamin into the Intestine, encoded by V3C99_016074. PMID 19832808. Janos Zempleni, Robert B. Rucker, Donald B. McCormick, John W. Suttie (2007) Handbook of vitamins, CRC press, chapter 13, page 418-422
- H+ [extracellular] + taurine [extracellular] → H+ [cytosol] + taurine [cytosol]. Transport of Taurine by Pat1, encoded by V3C99_000117. PMID 19074966, 18195088, 18400692, 15345686, 17123464, 11416204.
- taurine [cytosol] → taurine [extracellular]. Secretion of Taurine, no gene assigned. PMID 14992263.
- calcitriol [cytosol] → calcitriol [nucleus]. Tanslocation of 1-Alpha, 25-Dihydroxyvitamin D3 to Nucleus, no gene assigned. PMID 16374421.
- ATP [cytosol] + H2O [cytosol] + retinal [extracellular] → ADP [cytosol] + H+ [cytosol] + Pi [cytosol] + retinal [cytosol]. Vitamin Transport by ABCa4, encoded by V3C99_003397.
- retinal [cytosol] ⇌ retinal [extracellular]. Transport of Retinal, no gene assigned. PMID 24870542.
- (6Z,9Z)-octadecadienoylcarnitine [cytosol] + Na+ [cytosol] → Na+ [extracellular] + (6Z,9Z)-octadecadienoylcarnitine [extracellular]. Transport of 6Z,9Z-Octadecadienoylcarnitine, encoded by V3C99_005356.
- (6Z,9Z)-octadecadienoylcarnitine [extracellular] ⇌ (6Z,9Z)-octadecadienoylcarnitine [cytosol]. Transport of 6Z,9Z-Octadecadienoylcarnitine, no gene assigned.
- Na+ [cytosol] + octadecenoylcarnitine(5) [cytosol] → Na+ [extracellular] + octadecenoylcarnitine(5) [extracellular]. Transport of L-Oleoylcarnitine, encoded by V3C99_005356.
- octadecenoylcarnitine(5) [extracellular] ⇌ octadecenoylcarnitine(5) [cytosol]. Transport of L-Oleoylcarnitine, no gene assigned.
- Na+ [cytosol] + stearoylcarnitine [cytosol] → Na+ [extracellular] + stearoylcarnitine [extracellular]. Transport of O-Octadecanoyl-R-Carnitine, encoded by V3C99_005356.
- stearoylcarnitine [extracellular] ⇌ stearoylcarnitine [cytosol]. Transport of O-Octadecanoyl-R-Carnitine, no gene assigned.
- Na+ [cytosol] + palmitoleoyl-carnitine [cytosol] → Na+ [extracellular] + palmitoleoyl-carnitine [extracellular]. Transport of Palmitoleoyl-Carnitine, encoded by V3C99_005356.
- palmitoleoyl-carnitine [extracellular] ⇌ palmitoleoyl-carnitine [cytosol]. Transport of Palmitoleoyl-Carnitine, no gene assigned.
- Na+ [cytosol] + tetradecenoylcarnitine(5) [cytosol] ⇌ Na+ [extracellular] + tetradecenoylcarnitine(5) [extracellular]. Transport of Tetradecanoyl Carnitine, Sodium Symport, no gene assigned.
- tetradecenoylcarnitine(5) [extracellular] ⇌ tetradecenoylcarnitine(5) [cytosol]. Transport of Tetradecanoyl Carnitine, no gene assigned. PMID 19720082.
- 12(S)-HPETE [cytosol] + ATP [cytosol] + H2O [cytosol] → 12(S)-HPETE [extracellular] + ADP [cytosol] + H+ [cytosol] + Pi [cytosol]. Transport of 12-Hydroperoxyeicosa-5, 8, 10, 14-Tetraenoate, by FATP, no gene assigned. PMID 9831619, 5555776, 23104810.
- 12(S)-HPETE [extracellular] → 12(S)-HPETE [cytosol]. Transport of 12-Hydroperoxyeicosa-5, 8, 10, 14-Tetraenoate, by Diffusion, no gene assigned. PMID 17494091, 17164132, 8593700.
- 15(S)-HPETE [cytosol] + ATP [cytosol] + H2O [cytosol] → ADP [cytosol] + H+ [cytosol] + Pi [cytosol] + 15(S)-HPETE [extracellular]. Transport of 15(S)-HPETE, Active Transport, no gene assigned. PMID 23104810.
- 15(S)-HPETE [extracellular] → 15(S)-HPETE [cytosol]. Transport of 15(S)-HPETE, Diffusion, no gene assigned. PMID 17494091, 17164132, 8593700.
- 11,12-EET [cytosol] + ATP [cytosol] + H2O [cytosol] → ADP [cytosol] + H+ [cytosol] + Pi [cytosol] + 11,12-EET [extracellular]. Transport of 11, 12-EET, FATP, no gene assigned. PMID 23104810.
- 11,12-EET [extracellular] → 11,12-EET [cytosol]. Transport of 11, 12-EET, Diffusion, no gene assigned. PMID 17494091, 17164132, 8593700.
- 14,15-EET [cytosol] + ATP [cytosol] + H2O [cytosol] → ADP [cytosol] + H+ [cytosol] + Pi [cytosol] + 14,15-EET [extracellular]. Transport of 14, 15-EET, Active Transport, no gene assigned. PMID 9831619, 5555776, 23104810.
- 14,15-EET [extracellular] → 14,15-EET [cytosol]. Transport of 14, 15-EET, Diffusion, no gene assigned. PMID 17494091, 17164132, 8593700.
- 12(S)-HHT [cytosol] + ATP [cytosol] + H2O [cytosol] → ADP [cytosol] + H+ [cytosol] + Pi [cytosol] + 12(S)-HHT [extracellular]. Transport of 12S-HHT, FATP, no gene assigned. PMID 24653705, 9831619, 5555776, 23104810.
- 12(S)-HHT [extracellular] → 12(S)-HHT [cytosol]. Transport of 12S-HHT by Diffusion, no gene assigned. PMID 17494091, 17164132, 8593700.
- 15(S)-HETrE [cytosol] + ATP [cytosol] + H2O [cytosol] → ADP [cytosol] + H+ [cytosol] + Pi [cytosol] + 15(S)-HETrE [extracellular]. Transport of 15-Hydroxy- (8Z, 11Z, 13E)-Eicosatrienoate, Active Transport, no gene assigned. PMID 24653705, 9831619, 5555776, 23104810.
- ATP [cytosol] + H2O [cytosol] + 15(S)-HETrE [extracellular] → 15(S)-HETrE [cytosol] + ADP [cytosol] + H+ [cytosol] + Pi [cytosol]. Transport of 15-Hydroxy- (8Z, 11Z, 13E)-Eicosatrienoate, Active, encoded by V3C99_008969 or V3C99_009717. PMID 16868315, 17901542, 16357361, 17495600.
- 15(S)-HEPE [cytosol] + ATP [cytosol] + H2O [cytosol] → ADP [cytosol] + H+ [cytosol] + Pi [cytosol] + 15(S)-HEPE [extracellular]. Transport of 15(S)-HEPE, Active Transport, no gene assigned. PMID 24653705, 9831619, 5555776, 23104810.
- 15(S)-HEPE [extracellular] → 15(S)-HEPE [cytosol]. Transport of 15(S)-HEPE, Diffusion, no gene assigned. PMID 17494091, 17164132, 8593700.
- 14,15-DiHETE [cytosol] + ATP [cytosol] + H2O [cytosol] → ADP [cytosol] + H+ [cytosol] + Pi [cytosol] + 14,15-DiHETE [extracellular]. Transport of 14, 15-DIHETE, Active Transport, no gene assigned. PMID 24653705, 9831619, 5555776, 23104810.
- 14,15-DiHETE [extracellular] → 14,15-DiHETE [cytosol]. Transport of 14, 15-DIHETE, Diffusion, no gene assigned. PMID 17494091, 17164132, 8593700.
- normetanephrine [extracellular] ⇌ normetanephrine [cytosol]. Transport of L-Normetanephrine, no gene assigned. PMID 24870542.
- 2 ATP [cytosol] + 2 H2O [cytosol] + 3 normetanephrine [cytosol] → 2 ADP [cytosol] + 2 H+ [cytosol] + 2 Pi [cytosol] + 3 normetanephrine [extracellular]. L-Normetanephrine Seceretion via Secretory Vesicle (ATP Driven), no gene assigned. PMID 21749716.
- H+ [extracellular] + N-acetylneuraminate [extracellular] → H+ [cytosol] + N-acetylneuraminate [cytosol]. N-Acetylneuraminate Proton Symport, no gene assigned. PMID 21749716.
- N-acetylneuraminate [cytosol] → N-acetylneuraminate [extracellular]. N-Acetylneuraminate Export, no gene assigned. PMID 25901891.
- ATP [cytosol] + H2O [cytosol] + 1-Docosahexenoylglycerophosphocholine (Delta 4, 7, 10, 13, 16, 19), Sn1-Lpc (22:6) [cytosol] → ADP [cytosol] + H+ [cytosol] + Pi [cytosol] + 1-Docosahexenoylglycerophosphocholine (Delta 4, 7, 10, 13, 16, 19), Sn1-Lpc (22:6) [extracellular]. Transport of 1-Docosahexenoylglycerophosphocholine (Delta 4, 7, 10, 13, 16, 19), Sn1-Lpc (22:6), encoded by V3C99_001060 or V3C99_003397 or V3C99_006669 or V3C99_008684 or V3C99_010198. PMID 9070263, 11355874, 25947375.
- 1-Docosahexenoylglycerophosphocholine (Delta 4, 7, 10, 13, 16, 19), Sn1-Lpc (22:6) [extracellular] → 1-Docosahexenoylglycerophosphocholine (Delta 4, 7, 10, 13, 16, 19), Sn1-Lpc (22:6) [cytosol]. Transport of 1-Docosahexenoylglycerophosphocholine (Delta 4, 7, 10, 13, 16, 19), Sn1-Lpc (22:6), Vescicular, no gene assigned. PMID 10856719.
- ATP [cytosol] + H2O [cytosol] + 2-Linoleoylglycerophosphocholine [cytosol] → ADP [cytosol] + H+ [cytosol] + Pi [cytosol] + 2-Linoleoylglycerophosphocholine [extracellular]. Transport of 2-Linoleoylglycerophosphocholine, encoded by V3C99_001060 or V3C99_003397 or V3C99_006669 or V3C99_008684 or V3C99_010198. PMID 9070263, 11355874, 25947375.
- 2-Linoleoylglycerophosphocholine [extracellular] → 2-Linoleoylglycerophosphocholine [cytosol]. Transport of 2-Linoleoylglycerophosphocholine, Vescicular, no gene assigned. PMID 10856719.
- ATP [cytosol] + H2O [cytosol] + 2-Oleoylglycerophosphocholine [cytosol] → ADP [cytosol] + H+ [cytosol] + Pi [cytosol] + 2-Oleoylglycerophosphocholine [extracellular]. Transport of 2-Oleoylglycerophosphocholine, encoded by V3C99_001060 or V3C99_003397 or V3C99_006669 or V3C99_008684 or V3C99_010198. PMID 9070263, 11355874, 25947375.
- 2-Oleoylglycerophosphocholine [extracellular] → 2-Oleoylglycerophosphocholine [cytosol]. Transport of 2-Oleoylglycerophosphocholine, Vescicular, no gene assigned. PMID 10856719.
- ATP [cytosol] + H2O [cytosol] + 2-Stearoylglycerophosphocholine [cytosol] → ADP [cytosol] + H+ [cytosol] + Pi [cytosol] + 2-Stearoylglycerophosphocholine [extracellular]. Transport of 2-Stearoylglycerophosphocholine, encoded by V3C99_001060 or V3C99_003397 or V3C99_006669 or V3C99_008684 or V3C99_010198. PMID 9070263, 11355874, 25947375.
- 2-Stearoylglycerophosphocholine [extracellular] → 2-Stearoylglycerophosphocholine [cytosol]. Transport of 2-Stearoylglycerophosphocholine, Vescicular, no gene assigned. PMID 10856719.
- ATP [cytosol] + H2O [cytosol] + 1-Arachidonoyl-Glycero-3-Phosphocholine [cytosol] → ADP [cytosol] + H+ [cytosol] + Pi [cytosol] + 1-Arachidonoyl-Glycero-3-Phosphocholine [extracellular]. Transport of 1-Arachidonoyl-Glycero-3-Phosphocholine, encoded by V3C99_001060 or V3C99_003397 or V3C99_006669 or V3C99_008684 or V3C99_010198. PMID 9070263, 11355874, 25947375.
- 1-Arachidonoyl-Glycero-3-Phosphocholine [extracellular] → 1-Arachidonoyl-Glycero-3-Phosphocholine [cytosol]. Transport of 1-Arachidonoyl-Glycero-3-Phosphocholine, Vescicular, no gene assigned. PMID 10856719.
- ATP [cytosol] + H2O [cytosol] + 1-Docosahexaenoylglycerophosphocholine [cytosol] → ADP [cytosol] + H+ [cytosol] + Pi [cytosol] + 1-Docosahexaenoylglycerophosphocholine [extracellular]. Transport of 1-Docosahexaenoylglycerophosphocholine, encoded by V3C99_001060 or V3C99_003397 or V3C99_006669 or V3C99_008684 or V3C99_010198. PMID 9070263, 11355874, 25947375.
- 1-Docosahexaenoylglycerophosphocholine [extracellular] → 1-Docosahexaenoylglycerophosphocholine [cytosol]. Transport of 1-Docosahexaenoylglycerophosphocholine, Vescicular, no gene assigned. PMID 10856719.
- ATP [cytosol] + H2O [cytosol] + 1-Eicosadienoylglycerophosphocholine (Delta 11,14) [cytosol] → ADP [cytosol] + H+ [cytosol] + Pi [cytosol] + 1-Eicosadienoylglycerophosphocholine (Delta 11,14) [extracellular]. Transport of 1-Eicosadienoylglycerophosphocholine (Delta 11, 14), encoded by V3C99_001060 or V3C99_003397 or V3C99_006669 or V3C99_008684 or V3C99_010198. PMID 9070263, 11355874, 25947375.
- 1-Eicosadienoylglycerophosphocholine (Delta 11,14) [extracellular] → 1-Eicosadienoylglycerophosphocholine (Delta 11,14) [cytosol]. Transport of 1-Eicosadienoylglycerophosphocholine (Delta 11, 14), Vescicular, no gene assigned. PMID 10856719.
- ATP [cytosol] + H2O [cytosol] + 1-Eicosatrienoylglycerophosphocholine (Delta 11, 14, 17) [cytosol] → ADP [cytosol] + H+ [cytosol] + Pi [cytosol] + 1-Eicosatrienoylglycerophosphocholine (Delta 11, 14, 17) [extracellular]. Transport of 1-Eicosatrienoylglycerophosphocholine (Delta 11, 14, 17), encoded by V3C99_001060 or V3C99_003397 or V3C99_006669 or V3C99_008684 or V3C99_010198. PMID 9070263, 11355874, 25947375.
- 1-Eicosatrienoylglycerophosphocholine (Delta 11, 14, 17) [extracellular] → 1-Eicosatrienoylglycerophosphocholine (Delta 11, 14, 17) [cytosol]. Transport of 1-Eicosatrienoylglycerophosphocholine (Delta 11, 14, 17), Vescicular, no gene assigned. PMID 10856719.
- ATP [cytosol] + H2O [cytosol] + 1-Heptadecanoylglycerophosphocholine [cytosol] → ADP [cytosol] + H+ [cytosol] + Pi [cytosol] + 1-Heptadecanoylglycerophosphocholine [extracellular]. Transport of 1-Heptadecanoylglycerophosphocholine, encoded by V3C99_001060 or V3C99_003397 or V3C99_006669 or V3C99_008684 or V3C99_010198. PMID 9070263, 11355874, 25947375.
- 1-Heptadecanoylglycerophosphocholine [extracellular] → 1-Heptadecanoylglycerophosphocholine [cytosol]. Transport of 1-Heptadecanoylglycerophosphocholine, Vescicular, no gene assigned. PMID 10856719.
- ATP [cytosol] + H2O [cytosol] + 1-Linoleoylglycerophosphocholine (Delta 9,12) [cytosol] → ADP [cytosol] + H+ [cytosol] + Pi [cytosol] + 1-Linoleoylglycerophosphocholine (Delta 9,12) [extracellular]. Transport of 1-Linoleoylglycerophosphocholine (Delta 9, 12), encoded by V3C99_001060 or V3C99_003397 or V3C99_006669 or V3C99_008684 or V3C99_010198. PMID 9070263, 11355874, 25947375.
- 1-Linoleoylglycerophosphocholine (Delta 9,12) [extracellular] → 1-Linoleoylglycerophosphocholine (Delta 9,12) [cytosol]. Transport of 1-Linoleoylglycerophosphocholine (Delta 9, 12), Vescicular, no gene assigned. PMID 10856719.
- ATP [cytosol] + H2O [cytosol] + 1-Myristoylglycerophosphocholine [cytosol] → ADP [cytosol] + H+ [cytosol] + Pi [cytosol] + 1-Myristoylglycerophosphocholine [extracellular]. Transport of 1-Myristoylglycerophosphocholine, encoded by V3C99_001060 or V3C99_003397 or V3C99_006669 or V3C99_008684 or V3C99_010198. PMID 9070263, 11355874, 25947375.
- 1-Myristoylglycerophosphocholine [extracellular] → 1-Myristoylglycerophosphocholine [cytosol]. Transport of 1-Myristoylglycerophosphocholine, Vescicular, no gene assigned. PMID 10856719.
- ATP [cytosol] + H2O [cytosol] + 1-Pentadecanoylglycerophosphocholine, Sn1-Lpc (15:0) [cytosol] → ADP [cytosol] + H+ [cytosol] + Pi [cytosol] + 1-Pentadecanoylglycerophosphocholine, Sn1-Lpc (15:0) [extracellular]. Transport of 1-Pentadecanoylglycerophosphocholine, Sn1-Lpc (15:0), encoded by V3C99_001060 or V3C99_003397 or V3C99_006669 or V3C99_008684 or V3C99_010198. PMID 9070263, 11355874, 25947375.
- 1-Pentadecanoylglycerophosphocholine, Sn1-Lpc (15:0) [extracellular] → 1-Pentadecanoylglycerophosphocholine, Sn1-Lpc (15:0) [cytosol]. Transport of 1-Pentadecanoylglycerophosphocholine, Sn1-Lpc (15:0), Vescicular, no gene assigned. PMID 10856719.
- ATP [cytosol] + H2O [cytosol] + 1-Octadeca-Trienoylglycerophosphocholine, Sn1-Lpc (18:3, Delta 9, 12, 15) [cytosol] → ADP [cytosol] + H+ [cytosol] + Pi [cytosol] + 1-Octadeca-Trienoylglycerophosphocholine, Sn1-Lpc (18:3, Delta 9, 12, 15) [extracellular]. Transport of 1-Octadeca-Trienoylglycerophosphocholine, Sn1-Lpc (18:3, Delta 9, 12, 15), encoded by V3C99_001060 or V3C99_003397 or V3C99_006669 or V3C99_008684 or V3C99_010198. PMID 9070263, 11355874, 25947375.
- 1-Octadeca-Trienoylglycerophosphocholine, Sn1-Lpc (18:3, Delta 9, 12, 15) [extracellular] → 1-Octadeca-Trienoylglycerophosphocholine, Sn1-Lpc (18:3, Delta 9, 12, 15) [cytosol]. Transport of 1-Octadeca-Trienoylglycerophosphocholine, Sn1-Lpc (18:3, Delta 9, 12, 15), Vescicular, no gene assigned. PMID 10856719.
- ATP [cytosol] + H2O [cytosol] + 1-Octadeca-Trienoylglycerophosphocholine, Sn1-Lpc (18:3, Delta 6, 9, 12) [cytosol] → ADP [cytosol] + H+ [cytosol] + Pi [cytosol] + 1-Octadeca-Trienoylglycerophosphocholine, Sn1-Lpc (18:3, Delta 6, 9, 12) [extracellular]. Transport of 1-Octadeca-Trienoylglycerophosphocholine, Sn1-Lpc (18:3, Delta 6, 9, 12), encoded by V3C99_001060 or V3C99_003397 or V3C99_006669 or V3C99_008684 or V3C99_010198. PMID 9070263, 11355874, 25947375.
- 1-Octadeca-Trienoylglycerophosphocholine, Sn1-Lpc (18:3, Delta 6, 9, 12) [extracellular] → 1-Octadeca-Trienoylglycerophosphocholine, Sn1-Lpc (18:3, Delta 6, 9, 12) [cytosol]. Transport of 1-Octadeca-Trienoylglycerophosphocholine, Sn1-Lpc (18:3, Delta 6, 9, 12), Vescicular, no gene assigned. PMID 10856719.
- ATP [cytosol] + H2O [cytosol] + 1-Nonadecanoylglycerophosphocholine, Sn1-Lpc (19:0) [cytosol] → ADP [cytosol] + H+ [cytosol] + Pi [cytosol] + 1-Nonadecanoylglycerophosphocholine, Sn1-Lpc (19:0) [extracellular]. Transport of 1-NoNADecanoylglycerophosphocholine, Sn1-Lpc (19:0), encoded by V3C99_001060 or V3C99_003397 or V3C99_006669 or V3C99_008684 or V3C99_010198. PMID 9070263, 11355874, 25947375.
- 1-Nonadecanoylglycerophosphocholine, Sn1-Lpc (19:0) [extracellular] → 1-Nonadecanoylglycerophosphocholine, Sn1-Lpc (19:0) [cytosol]. Transport of 1-NoNADecanoylglycerophosphocholine, Sn1-Lpc (19:0), Vescicular, no gene assigned. PMID 10856719.
- ATP [cytosol] + H2O [cytosol] + 1-Eicosenoylglycerophosphocholine (Delta 11) ,Sn1-Lpc (20:1) [cytosol] → ADP [cytosol] + H+ [cytosol] + Pi [cytosol] + 1-Eicosenoylglycerophosphocholine (Delta 11) ,Sn1-Lpc (20:1) [extracellular]. Transport of 1-Eicosenoylglycerophosphocholine (Delta 11) , Sn1-Lpc (20:1), encoded by V3C99_001060 or V3C99_003397 or V3C99_006669 or V3C99_008684 or V3C99_010198. PMID 9070263, 11355874, 25947375.
- 1-Eicosenoylglycerophosphocholine (Delta 11) ,Sn1-Lpc (20:1) [extracellular] → 1-Eicosenoylglycerophosphocholine (Delta 11) ,Sn1-Lpc (20:1) [cytosol]. Transport of 1-Eicosenoylglycerophosphocholine (Delta 11) , Sn1-Lpc (20:1), Vescicular, no gene assigned. PMID 10856719.
- ATP [cytosol] + H2O [cytosol] + 1-Dihomo-Linolenoylglycerophosphocholine (20:3, Delta 8, 11, 14), Lysopc A C20:3 [cytosol] → ADP [cytosol] + H+ [cytosol] + Pi [cytosol] + 1-Dihomo-Linolenoylglycerophosphocholine (20:3, Delta 8, 11, 14), Lysopc A C20:3 [extracellular]. Transport of 1-Dihomo-Linolenoylglycerophosphocholine (20:3, Delta 8, 11, 14), Lysopc A C20:3, encoded by V3C99_001060 or V3C99_003397 or V3C99_006669 or V3C99_008684 or V3C99_010198. PMID 9070263, 11355874, 25947375.
- 1-Dihomo-Linolenoylglycerophosphocholine (20:3, Delta 8, 11, 14), Lysopc A C20:3 [extracellular] → 1-Dihomo-Linolenoylglycerophosphocholine (20:3, Delta 8, 11, 14), Lysopc A C20:3 [cytosol]. Transport of 1-Dihomo-Linolenoylglycerophosphocholine (20:3, Delta 8, 11, 14), Lysopc A C20:3, Vescicular, no gene assigned. PMID 10856719.
- ATP [cytosol] + H2O [cytosol] + 1-Eicosatetraenoylglycerophosphocholine (Delta 8, 11, 14, 17), Sn1-Lpc (20:4) [cytosol] → ADP [cytosol] + H+ [cytosol] + Pi [cytosol] + 1-Eicosatetraenoylglycerophosphocholine (Delta 8, 11, 14, 17), Sn1-Lpc (20:4) [extracellular]. Transport of 1-Eicosatetraenoylglycerophosphocholine (Delta 8, 11, 14, 17), Sn1-Lpc (20:4), encoded by V3C99_001060 or V3C99_003397 or V3C99_006669 or V3C99_008684 or V3C99_010198. PMID 9070263, 11355874, 25947375.
- 1-Eicosatetraenoylglycerophosphocholine (Delta 8, 11, 14, 17), Sn1-Lpc (20:4) [extracellular] → 1-Eicosatetraenoylglycerophosphocholine (Delta 8, 11, 14, 17), Sn1-Lpc (20:4) [cytosol]. Transport of 1-Eicosatetraenoylglycerophosphocholine (Delta 8, 11, 14, 17), Sn1-Lpc (20:4), Vescicular, no gene assigned. PMID 10856719.
- ATP [cytosol] + H2O [cytosol] + 1-Eicosapentenoylglycerophosphocholine (Delta 5, 8, 11, 14, 17), Sn1-Lpc (20:5) [cytosol] → ADP [cytosol] + H+ [cytosol] + Pi [cytosol] + 1-Eicosapentenoylglycerophosphocholine (Delta 5, 8, 11, 14, 17), Sn1-Lpc (20:5) [extracellular]. Transport of 1-Eicosapentenoylglycerophosphocholine (Delta 5, 8, 11, 14, 17), Sn1-Lpc (20:5), encoded by V3C99_001060 or V3C99_003397 or V3C99_006669 or V3C99_008684 or V3C99_010198. PMID 9070263, 11355874, 25947375.
- 1-Eicosapentenoylglycerophosphocholine (Delta 5, 8, 11, 14, 17), Sn1-Lpc (20:5) [extracellular] → 1-Eicosapentenoylglycerophosphocholine (Delta 5, 8, 11, 14, 17), Sn1-Lpc (20:5) [cytosol]. Transport of 1-Eicosapentenoylglycerophosphocholine (Delta 5, 8, 11, 14, 17), Sn1-Lpc (20:5), Vescicular, no gene assigned. PMID 10856719.
- ATP [cytosol] + H2O [cytosol] + 1-Docosatetraenoylglycerophosphocholine (Delta 7, 10, 13, 16), Sn1-Lpc (22:4) [cytosol] → ADP [cytosol] + H+ [cytosol] + Pi [cytosol] + 1-Docosatetraenoylglycerophosphocholine (Delta 7, 10, 13, 16), Sn1-Lpc (22:4) [extracellular]. Transport of 1-Docosatetraenoylglycerophosphocholine (Delta 7, 10, 13, 16), Sn1-Lpc (22:4), encoded by V3C99_001060 or V3C99_003397 or V3C99_006669 or V3C99_008684 or V3C99_010198. PMID 9070263, 11355874, 25947375.
- 1-Docosatetraenoylglycerophosphocholine (Delta 7, 10, 13, 16), Sn1-Lpc (22:4) [extracellular] → 1-Docosatetraenoylglycerophosphocholine (Delta 7, 10, 13, 16), Sn1-Lpc (22:4) [cytosol]. Transport of 1-Docosatetraenoylglycerophosphocholine (Delta 7, 10, 13, 16), Sn1-Lpc (22:4), Vescicular, no gene assigned. PMID 10856719.
- ATP [cytosol] + H2O [cytosol] + 1-Docosapentenoylglycerophosphocholine (Delta 7, 10, 13, 16, 19), Sn1-Lpc (22:5)-W3 [cytosol] → ADP [cytosol] + H+ [cytosol] + Pi [cytosol] + 1-Docosapentenoylglycerophosphocholine (Delta 7, 10, 13, 16, 19), Sn1-Lpc (22:5)-W3 [extracellular]. Transport of 1-Docosapentenoylglycerophosphocholine (Delta 7, 10, 13, 16, 19), Sn1-Lpc (22:5)-W3, encoded by V3C99_001060 or V3C99_003397 or V3C99_006669 or V3C99_008684 or V3C99_010198. PMID 9070263, 11355874, 25947375.
- 1-Docosapentenoylglycerophosphocholine (Delta 7, 10, 13, 16, 19), Sn1-Lpc (22:5)-W3 [extracellular] → 1-Docosapentenoylglycerophosphocholine (Delta 7, 10, 13, 16, 19), Sn1-Lpc (22:5)-W3 [cytosol]. Transport of 1-Docosapentenoylglycerophosphocholine (Delta 7, 10, 13, 16, 19), Sn1-Lpc (22:5)-W3, Vescicular, no gene assigned. PMID 10856719.
- ATP [cytosol] + H2O [cytosol] + 1-Docosapentenoylglycerophosphocholine (Delta 4, 7, 10, 13, 16), Sn1-Lpc (22:5)-W6 [cytosol] → ADP [cytosol] + H+ [cytosol] + Pi [cytosol] + 1-Docosapentenoylglycerophosphocholine (Delta 4, 7, 10, 13, 16), Sn1-Lpc (22:5)-W6 [extracellular]. Transport of 1-Docosapentenoylglycerophosphocholine (Delta 4, 7, 10, 13, 16), Sn1-Lpc (22:5)-W6, encoded by V3C99_001060 or V3C99_003397 or V3C99_006669 or V3C99_008684 or V3C99_010198. PMID 9070263, 11355874, 25947375.
- 1-Docosapentenoylglycerophosphocholine (Delta 4, 7, 10, 13, 16), Sn1-Lpc (22:5)-W6 [extracellular] → 1-Docosapentenoylglycerophosphocholine (Delta 4, 7, 10, 13, 16), Sn1-Lpc (22:5)-W6 [cytosol]. Transport of 1-Docosapentenoylglycerophosphocholine (Delta 4, 7, 10, 13, 16), Sn1-Lpc (22:5)-W6, Vescicular, no gene assigned. PMID 10856719.
- ATP [cytosol] + H2O [cytosol] + 1-Lignocericylglycerophosphocholine (24:0), Lysopc A C24 [cytosol] → ADP [cytosol] + H+ [cytosol] + Pi [cytosol] + 1-Lignocericylglycerophosphocholine (24:0), Lysopc A C24 [extracellular]. Transport of 1-Lignocericylglycerophosphocholine (24:0), Lysopc A C24, encoded by V3C99_001060 or V3C99_003397 or V3C99_006669 or V3C99_008684 or V3C99_010198. PMID 9070263, 11355874, 25947375.
- 1-Lignocericylglycerophosphocholine (24:0), Lysopc A C24 [extracellular] → 1-Lignocericylglycerophosphocholine (24:0), Lysopc A C24 [cytosol]. Transport of 1-Lignocericylglycerophosphocholine (24:0), Lysopc A C24, Vescicular, no gene assigned. PMID 10856719.
- ATP [cytosol] + H2O [cytosol] + 1-Oleoylglycerophosphocholine (Delta 9) [cytosol] → ADP [cytosol] + H+ [cytosol] + Pi [cytosol] + 1-Oleoylglycerophosphocholine (Delta 9) [extracellular]. Transport of 1-Oleoylglycerophosphocholine (Delta 9), encoded by V3C99_001060 or V3C99_003397 or V3C99_006669 or V3C99_008684 or V3C99_010198. PMID 9070263, 11355874, 25947375.
- 1-Oleoylglycerophosphocholine (Delta 9) [extracellular] → 1-Oleoylglycerophosphocholine (Delta 9) [cytosol]. Transport of 1-Oleoylglycerophosphocholine (Delta 9), Vescicular, no gene assigned. PMID 10856719.
- ATP [cytosol] + H2O [cytosol] + 1-Palmitoleoylglycerophosphocholine (Delta 9) [cytosol] → ADP [cytosol] + H+ [cytosol] + Pi [cytosol] + 1-Palmitoleoylglycerophosphocholine (Delta 9) [extracellular]. Transport of 1-Palmitoleoylglycerophosphocholine (Delta 9), encoded by V3C99_001060 or V3C99_003397 or V3C99_006669 or V3C99_008684 or V3C99_010198. PMID 9070263, 11355874, 25947375.
- 1-Palmitoleoylglycerophosphocholine (Delta 9) [extracellular] → 1-Palmitoleoylglycerophosphocholine (Delta 9) [cytosol]. Transport of 1-Palmitoleoylglycerophosphocholine (Delta 9), Vescicular, no gene assigned. PMID 10856719.
- ATP [cytosol] + H2O [cytosol] + 1-Stearoylglycerophosphocholine [cytosol] → ADP [cytosol] + H+ [cytosol] + Pi [cytosol] + 1-Stearoylglycerophosphocholine [extracellular]. Transport of 1-Stearoylglycerophosphocholine, encoded by V3C99_001060 or V3C99_003397 or V3C99_006669 or V3C99_008684 or V3C99_010198. PMID 9070263, 11355874, 25947375.
- 1-Stearoylglycerophosphocholine [extracellular] → 1-Stearoylglycerophosphocholine [cytosol]. Transport of 1-Stearoylglycerophosphocholine, Vescicular, no gene assigned. PMID 10856719.
- ATP [cytosol] + H2O [cytosol] + 1-Palmitoylglycerophosphocholine [cytosol] → ADP [cytosol] + H+ [cytosol] + Pi [cytosol] + 1-Palmitoylglycerophosphocholine [extracellular]. Transport of 1-Palmitoylglycerophosphocholine, encoded by V3C99_001060 or V3C99_003397 or V3C99_006669 or V3C99_008684 or V3C99_010198. PMID 9070263, 11355874, 25947375.
- 1-Palmitoylglycerophosphocholine [extracellular] → 1-Palmitoylglycerophosphocholine [cytosol]. Transport of 1-Palmitoylglycerophosphocholine, Vescicular, no gene assigned. PMID 10856719.
- methylamine [cytosol] ⇌ methylamine [extracellular]. Facilitated Diffusion via Aquaporin into Extracellular Space, encoded by V3C99_013863. PMID 15948717.
- H+ [cytosol] + methylamine [extracellular] ⇌ H+ [extracellular] + methylamine [cytosol]. Transport via Proton Antiport (Ammonium Transporter Rh Type C Or Type B) into Extracellular Space, encoded by V3C99_016113.
- Na+ [extracellular] + hexadecenoylcarnitine(9) [extracellular] → hexadecenoylcarnitine(9) [cytosol] + Na+ [cytosol]. Uptake via Octn2 Transporter into Extracellular Space, encoded by V3C99_005356 or V3C99_017115. PMID 9685390, 11306651.
- hexadecenoylcarnitine(9) [cytosol] ⇌ hexadecenoylcarnitine(9) [extracellular]. Passive Diffusion into Extracellular Space, no gene assigned. PMID 26037250.
- calcitriol [extracellular] → calcitriol [cytosol]. Transport As Vitamin D, encoded by V3C99_001444 or V3C99_001936 or V3C99_019077.
- calcitriol [cytosol] → calcitriol [extracellular]. Assumed Passive Diffusion into Extracellular Space, no gene assigned.